Nitrogen metabolism - Alcanivorax sp. ALC70
KEGG pathway alca00910
Organism: Alcanivorax sp. ALC70 (Prokaryotes > Bacteria > other Gammaproteobacteria > Alcanivorax)
Projected from a reference pathway through KEGG orthologs, so not all of it need apply to this organism.
Class: Metabolism > Energy metabolism

The biological process of the nitrogen cycle is a complex interplay among many microorganisms catalyzing different reactions, where nitrogen is found in various oxidation states ranging from +5 in nitrate to -3 in ammonia. The core nitrogen cycle involves four reduction pathways and two oxidation pathways. Nitrogen fixation is the process of reducing atmospheric molecular nitrogen to ammonia, a biologically useful reduced form incorporated into amino acids and other vital compounds. The ability of fixing atmospheric nitrogen by the nitrogenase enzyme complex is present in restricted prokaryotes (diazotrophs). The other reduction pathways are assimilatory nitrate reduction and dissimilatory nitrate reduction both for conversion to ammonia, and denitrification. Denitrification is a respiration in which nitrate or nitrite is reduced as a terminal electron acceptor under low oxygen or anoxic conditions, producing gaseous nitrogen compounds (N2, NO and N2O) to the atmosphere. The two oxidation pathways are nitrification and anaerobic ammonium oxidation (anammox). Nitrification is the oxidation of ammonia (NH3) with oxygen into nitrite followed by the oxidation of nitrite into nitrate. The first step is performed by ammonia-oxidizing microorganisms (e.g., Nitrosomonas and Nitrosococcus) and the second step by nitrite-oxidizing microorganisms (e.g., Nitrobacter). Anammox is a biochemical process of oxidizing ammonium (NH4+) into dinitrogen gas (N2) using nitrite as an electron acceptor. It occurs in the anammoxosome, a membrane bound compartment inside the cytoplasm, of anammox bacteria (e.g., Planctomycetes).

Assimilatory nitrate reduction, nitrate => ammonia (module M00531, partly present):
1. Nitrate <=> Nitrite. Nitrite + Acceptor + H2O <=> Nitrate + Reduced acceptor (R00798, EC 1.7.99.-). Catalysed by assimilatory nitrate reductase catalytic subunit: nasA (ASALC70_00306).
2. Nitrite => Ammonia. Ammonia + 3 NAD+ + 2 H2O <=> Nitrite + 3 NADH + 3 H+ (R00787, EC 1.7.1.15, 1.7.1.4). Catalysed by nitrite reductase (NADH) large subunit: nasD_2 (ASALC70_00309); nitrite reductase (NADH) small subunit: nirD (ASALC70_00308); nitrite reductase [NAD(P)H] large subunit: nasD_1 (ASALC70_00307). Alternatively: Ammonia + 3 NADP+ + 2 H2O <=> Nitrite + 3 NADPH + 3 H+ (R00789, EC 1.7.1.4). Catalysed by nitrite reductase [NAD(P)H] large subunit: nasD_1.

Further reactions:
- Nitrite => Nitric oxide. Nitric oxide + H2O + Ferricytochrome c <=> Nitrite + Ferrocytochrome c + H+ (R00783, EC 1.7.2.1). Catalysed by nitrite reductase (NO-forming): aniA (ASALC70_03180).
- Nitrite => Nitric oxide. Nitric oxide + H2O + Oxidized azurin <=> Nitrite + Reduced azurin + H+ (R00785, EC 1.7.2.1). Catalysed by nitrite reductase (NO-forming): aniA.
- Nitric oxide => Nitrous oxide. 2 Nitric oxide + 2 Ferrocytochrome c + 2 H+ <=> Nitrous oxide + 2 Ferricytochrome c + H2O (R00294, EC 1.7.2.5). Catalysed by nitric oxide reductase subunit B: norB (ASALC70_03179).
- Ammonia => L-Glutamine. ATP + L-Glutamate + Ammonia <=> ADP + Orthophosphate + L-Glutamine (R00253, EC 6.3.1.2). Catalysed by glutamine synthetase: glnA (ASALC70_01738), ASALC70_01800.
- L-Glutamate <=> Ammonia. L-Glutamate + NADP+ + H2O <=> 2-Oxoglutarate + Ammonia + NADPH + H+ (R00248, EC 1.4.1.13, 1.4.1.4). Catalysed by glutamate dehydrogenase (NADP+): gdh (ASALC70_03170), gdhA (ASALC70_02397); glutamate synthase (NADPH) small chain: gltD_2 (ASALC70_01685).
- L-Glutamine => L-Glutamate. 2 L-Glutamate + NADP+ <=> L-Glutamine + 2-Oxoglutarate + NADPH + H+ (R00114, EC 1.4.1.13). Catalysed by glutamate synthase (NADPH) small chain: gltD_2.
- CO2 => HCO3-. HCO3- + H+ <=> CO2 + H2O (R10092, EC 4.2.1.1). Catalysed by carbonic anhydrase: can (ASALC70_02671).
- HCO3- + Cyanate => Carbamate. Cyanate + H+ + HCO3- <=> CO2 + Carbamate (R03546, EC 4.2.1.104). Catalysed by cyanate lyase: cynS (ASALC70_00401).
- 2-Nitropropane => Nitrite. Ethylnitronate + Oxygen + Reduced FMN <=> Acetaldehyde + Nitrite + FMN + H2O (R00025, EC 1.13.12.16). Catalysed by nitronate monooxygenase: ASALC70_03805, ASALC70_02665.
- Formamide => Ammonia + Formate. Formamide + H2O <=> Formate + Ammonia (R00524, EC 3.5.1.49). Catalysed by formamidase: fmdA (ASALC70_03319), amiF (ASALC70_01809).
- Nitrile => Ammonia. Nitrile + 2 H2O <=> Carboxylate + Ammonia (R00540, EC 3.5.5.1). Catalysed by nitrilase: nitA (ASALC70_00429).

Other genes on the map:
- narT (ASALC70_00310): putative nitrate transporter NarT [K02575]

Compounds on the reference map, across all species:
Oxygen; CO2; Ammonia; L-Glutamate; Formate; L-Glutamine; Nitrite; Carbamoyl phosphate; Hydroxylamine; Nitrate; HCO3-; Formamide; Nitric oxide; Nitrogen; Nitrile; Nitrous oxide; Cyanate; Carbamate; Hydrazine; Nitroalkane

Related pathways:
- Arginine biosynthesis; Alanine, aspartate and glutamate metabolism; Cyanoamino acid metabolism; Glyoxylate and dicarboxylate metabolism; Methane metabolism; Other carbon fixation pathways
